Arginine and proline metabolism - Novilysobacter ciconiae
KEGG pathway lcic00330
Organism: Novilysobacter ciconiae (Prokaryotes > Bacteria > other Gammaproteobacteria > Novilysobacter)
Derived from the reference map by orthology, which does not show that the pathway is active here.
Only part of this genome's gene assignments is listed here.
Class: Metabolism > Amino acid metabolism

## Proline biosynthesis, glutamate => proline (module M00015, complete in this genome)
Step 1: L-Glutamate => L-Glutamyl 5-phosphate. ATP + L-Glutamate <=> ADP + L-Glutamyl 5-phosphate (R00239, EC 2.7.2.11). Catalysed by glutamate 5-kinase: proB (INQ41_05320).
Step 2: L-Glutamyl 5-phosphate => L-Glutamate 5-semialdehyde. L-Glutamate 5-semialdehyde + Orthophosphate + NADP+ <=> L-Glutamyl 5-phosphate + NADPH + H+ (R03313, EC 1.2.1.41). Catalysed by glutamate-5-semialdehyde dehydrogenase: INQ41_05325.
Step 3: L-Glutamate 5-semialdehyde <=> (S)-1-Pyrroline-5-carboxylate. L-Glutamate 5-semialdehyde <=> (S)-1-Pyrroline-5-carboxylate + H2O (R03314). Non-enzymatic.
Step 4: (S)-1-Pyrroline-5-carboxylate <=> L-Proline. L-Proline + NADP+ <=> (S)-1-Pyrroline-5-carboxylate + NADPH + H+ (R01251, EC 1.5.1.2). Catalysed by pyrroline-5-carboxylate reductase: INQ41_10260.

## Proline degradation, proline => glutamate (module M00970, complete in this genome)
Step 1: L-Proline => (S)-1-Pyrroline-5-carboxylate. L-Proline + Quinone <=> (S)-1-Pyrroline-5-carboxylate + Hydroquinone (R01253, EC 1.5.5.2). Catalysed by RHH-type transcriptional regulator, proline utilization regulon repressor / proline dehydrogenase / delta 1-pyrroline-5-carboxylate dehydrogenase: putA (INQ41_11830).
Step 2: (S)-1-Pyrroline-5-carboxylate <=> L-Glutamate 5-semialdehyde. L-Glutamate 5-semialdehyde <=> (S)-1-Pyrroline-5-carboxylate + H2O (R03314). Non-enzymatic.
Step 3: L-Glutamate 5-semialdehyde => L-Glutamate. L-Glutamate 5-semialdehyde + NADP+ + H2O <=> L-Glutamate + NADPH + H+ (R13148, EC 1.2.1.88). Catalysed by RHH-type transcriptional regulator, proline utilization regulon repressor / proline dehydrogenase / delta 1-pyrroline-5-carboxylate dehydrogenase: putA.

## Polyamine biosynthesis, arginine => agmatine => putrescine => spermidine (module M00133, partly present)
Step 1: L-Arginine => Agmatine. L-Arginine <=> Agmatine + CO2 (R00566, EC 4.1.1.19). Catalysed by arginine decarboxylase: speA (INQ41_12475).
Step 2: Agmatine => Putrescine. Reaction R01157.
Step 3: New starting compound: S-Adenosyl-L-methionine => S-Adenosylmethioninamine. S-Adenosyl-L-methionine + H+ <=> S-Adenosylmethioninamine + CO2 (R00178, EC 4.1.1.50). Catalysed by S-adenosylmethionine decarboxylase: speD (INQ41_08160), speD (INQ41_11200).
Step 4: S-Adenosylmethioninamine + Putrescine => Spermidine. S-Adenosylmethioninamine + Putrescine <=> 5'-Methylthioadenosine + Spermidine (R01920, EC 2.5.1.16). Catalysed by spermidine synthase: speE (INQ41_12480).

## Further reactions
* N-Acetylputrescine => N4-Acetylaminobutanal. N-Acetylputrescine + H2O + Oxygen <=> N4-Acetylaminobutanal + Ammonia + Hydrogen peroxide (R04025, EC 1.4.3.4). Catalysed by monoamine oxidase: INQ41_12685.
* (S)-1-Pyrroline-5-carboxylate <=> L-Proline. L-Proline + NAD+ <=> (S)-1-Pyrroline-5-carboxylate + NADH + H+ (R01248, EC 1.5.1.2). Catalysed by pyrroline-5-carboxylate reductase: INQ41_10260.
* L-Arginine => L-Ornithine. L-Arginine + H2O <=> L-Ornithine + Urea (R00551, EC 3.5.3.1). Catalysed by arginase: rocF (INQ41_01590).
* N-Carbamoylputrescine => Putrescine. N-Carbamoylputrescine + H2O <=> Putrescine + CO2 + Ammonia (R01152, EC 3.5.1.53). Catalysed by N-carbamoylputrescine amidase: INQ41_06415.
* Creatinine => N-Methylhydantoin. Creatinine + H2O <=> N-Methylhydantoin + Ammonia (R02922, EC 3.5.4.21). Catalysed by cytosine/creatinine deaminase: codA (INQ41_06165); cytosine/creatinine deaminase: INQ41_12105.
* L-Glutamate 5-semialdehyde => L-Glutamate. L-Glutamate 5-semialdehyde + NAD+ + H2O <=> L-Glutamate + NADH + H+ (R00245, EC 1.2.1.88). Catalysed by RHH-type transcriptional regulator, proline utilization regulon repressor / proline dehydrogenase / delta 1-pyrroline-5-carboxylate dehydrogenase: putA.
* (S)-1-Pyrroline-5-carboxylate => L-Glutamate. (S)-1-Pyrroline-5-carboxylate + NAD+ + 2 H2O <=> L-Glutamate + NADH + H+ (R00707, EC 1.2.1.88). Catalysed by RHH-type transcriptional regulator, proline utilization regulon repressor / proline dehydrogenase / delta 1-pyrroline-5-carboxylate dehydrogenase: putA.
* L-1-Pyrroline-3-hydroxy-5-carboxylate => Hydroxyproline. Hydroxyproline + NAD+ <=> L-1-Pyrroline-3-hydroxy-5-carboxylate + NADH + H+ (R03291, EC 1.5.1.2). Catalysed by pyrroline-5-carboxylate reductase: INQ41_10260.
* L-1-Pyrroline-3-hydroxy-5-carboxylate => Hydroxyproline. Hydroxyproline + NADP+ <=> L-1-Pyrroline-3-hydroxy-5-carboxylate + NADPH + H+ (R03293, EC 1.5.1.2). Catalysed by pyrroline-5-carboxylate reductase: INQ41_10260.
* L-4-Hydroxyglutamate semialdehyde => L-erythro-4-Hydroxyglutamate. L-erythro-4-Hydroxyglutamate + NADH + H+ <=> L-4-Hydroxyglutamate semialdehyde + NAD+ + H2O (R05051, EC 1.2.1.88). Catalysed by RHH-type transcriptional regulator, proline utilization regulon repressor / proline dehydrogenase / delta 1-pyrroline-5-carboxylate dehydrogenase: putA.
* L-erythro-4-Hydroxyglutamate => (4R)-4-Hydroxy-2-oxoglutarate. L-erythro-4-Hydroxyglutamate + 2-Oxoglutarate <=> (4R)-4-Hydroxy-2-oxoglutarate + L-Glutamate (R05052, EC 2.6.1.1). Catalysed by aspartate aminotransferase: INQ41_02640.
* L-1-Pyrroline-3-hydroxy-5-carboxylate => L-erythro-4-Hydroxyglutamate. L-1-Pyrroline-3-hydroxy-5-carboxylate + NAD+ + 2 H2O <=> L-erythro-4-Hydroxyglutamate + NADH + H+ (R04444, EC 1.2.1.88). Catalysed by RHH-type transcriptional regulator, proline utilization regulon repressor / proline dehydrogenase / delta 1-pyrroline-5-carboxylate dehydrogenase: putA.
* L-1-Pyrroline-3-hydroxy-5-carboxylate => L-erythro-4-Hydroxyglutamate. L-1-Pyrroline-3-hydroxy-5-carboxylate + NADP+ + 2 H2O <=> L-erythro-4-Hydroxyglutamate + NADPH + H+ (R04445, EC 1.2.1.88). Catalysed by RHH-type transcriptional regulator, proline utilization regulon repressor / proline dehydrogenase / delta 1-pyrroline-5-carboxylate dehydrogenase: putA.
* Peptide => L-Proline. Peptide + H2O <=> L-Proline + Peptide (R00135, EC 3.4.11.5). Catalysed by proline iminopeptidase: pip (INQ41_10590).

## Modules complete in this genome
* Proline biosynthesis, glutamate => proline (M00015)
* Proline degradation, proline => glutamate (M00970)
